Glutamine biosynthesis in Epidermidibacterium keratini EPI-7

Genome GCF_009834025.1 (Actinomycetota); 5 of 6 orthologous groups present.

- GlnA, Glutamine synthetase (COG0174; EC 6.3.1.2): EK0264_RS02300 (WP_159542510.1, 473 aa), EK0264_RS02385 (WP_159542544.1, 453 aa)
- GltB1, Glutamate synthase domain 1 (COG0067; EC 1.4.1.13): EK0264_RS07640 (WP_159544363.1, 1514 aa)
- GltB2, Glutamate synthase domain 2 (COG0069; EC 1.4.1.13): EK0264_RS03955 (WP_159543176.1, 533 aa), EK0264_RS07640 (WP_159544363.1, 1514 aa)
- GltB3, Glutamate synthase domain 3 (COG0070; EC 1.4.1.13): EK0264_RS07640 (WP_159544363.1, 1514 aa)
- GltD, NADPH-dependent glutamate synthase small chain (COG0493; EC 1.4.1.13): EK0264_RS07635 (WP_159544361.1, 486 aa), EK0264_RS14820 (WP_159546571.1, 546 aa)
Not found in this genome: GdhA (COG0334)
